16S rRNA modification in Candidatus Methanospirare jalkutatii

Genome GCA_025962715.1 (Euryarchaeota); 2 of 16 orthologous groups present.

- RsmB, 16S rRNA C967 or C1407 C5-methylase, RsmB/RsmF family (COG0144; EC 2.1.1.176): N2V74_07700 (UYZ40061.1, 323 aa)
- Tsr3, rRNA processing protein Tsr3, pseudoU aminocarboxypropyltransferase (COG2042; EC 2.5.1.-): N2V74_01050 (UYZ40314.1, 183 aa), N2V74_04810 (UYZ39529.1, 183 aa)
Not found in this genome: RsmA (COG0030), RsmC (COG2813), RsmD (COG0742), RsmE (COG1385), RsmG (COG0357), RmsH (COG0275), RsmI (COG0313), RimM (COG0806), RsuA (COG1187), IMP4 (COG2136), Nop10 (COG2260), YbeY (COG0319), GAR1 (COG3277), RlmE (COG0293)
